# Solute transport > carrier-mediated transport > IT superfamily > DASS family

Organism: Schrenkiella parvula
Source: MapMan bin assignment (PLAZA 5.0)

Solute transport > carrier-mediated transport > IT superfamily > DASS family > di-/tricarboxylate transporter (TDT) (1):
- Sp2g12290

Solute transport > carrier-mediated transport > IT superfamily > DASS family > dicarboxylate:malate antiporter (DIT) (3):
Sp2g27340 Sp2g27350 Sp6g31090

Identifier: 24.2.7.1
Parent bin: Solute transport > carrier-mediated transport > IT superfamily
Child terms with annotated genes: Solute transport > carrier-mediated transport > IT superfamily > DASS family > di-/tricarboxylate transporter (TDT) (1); Solute transport > carrier-mediated transport > IT superfamily > DASS family > dicarboxylate:malate antiporter (DIT) (3)
